L-serine biosynthesis in Fusarium oxysporum f. sp. raphani 54005

Class: Amino-acid biosynthesis. Proteins placed by automatic annotation (unreviewed entries).

Sub-pathway: L-serine from 3-phospho-D-glycerate
Step 1 of 3: phosphoglycerate dehydrogenase (EC 1.1.1.95). Genes: FOQG_04519 (X0CT12), FOQG_00135 (X0D994)
  (2R)-3-phosphoglycerate + NAD(+) = 3-phosphooxypyruvate + NADH + H(+) [RHEA:12641]
Step 1 of 3: phosphoglycerate dehydrogenase (EC 1.1.1.95); 2-oxoglutarate reductase (EC 1.1.1.399). Genes: FOQG_00135 (X0CZZ3)
  (2R)-3-phosphoglycerate + NAD(+) = 3-phosphooxypyruvate + NADH + H(+) [RHEA:12641]
  (R)-2-hydroxyglutarate + NAD(+) = 2-oxoglutarate + NADH + H(+) [RHEA:49612]
Step 2 of 3: phosphoserine transaminase (EC 2.6.1.52). Genes: FOQG_02600 (X0D2N3)
  O-phospho-L-serine + 2-oxoglutarate = 3-phosphooxypyruvate + L-glutamate [RHEA:14329]
  4-(phosphooxy)-L-threonine + 2-oxoglutarate = (R)-3-hydroxy-2-oxo-4-phosphooxybutanoate + L-glutamate [RHEA:16573]

Not placed at a step:
Other members. Genes: FOQG_01477 (X0CVX5)
